Organism: Methylococcus capsulatus str. Bath. Proteins placed by automatic annotation (unreviewed entries).

Member: dTDP-4-dehydrorhamnose reductase (EC 1.1.1.133). Genes: rfbD (MCA1285, Q609F0)
  dTDP-beta-L-rhamnose + NADP(+) = dTDP-4-dehydro-beta-L-rhamnose + NADPH + H(+) [RHEA:21796]

Pathway: LPS O-antigen biosynthesis (bacterial outer membrane biogenesis) in Methylococcus capsulatus str. Bath.
